Organism: Davidia involucrata
Source: MapMan bin assignment (PLAZA 5.0)

Genes assigned to this bin (20):
Dinv05497, Dinv06986, Dinv12529, Dinv13753, Dinv14626, Dinv19815, Dinv21269, Dinv22929, Dinv25206, Dinv28534, Dinv28945, Dinv32381, Dinv32466, Dinv37648, Dinv37751, Dinv38950, Dinv39066, Dinv40215, Dinv43714, Dinv43802

MapMan bin: RNA biosynthesis > transcriptional regulation > AHL transcription factor superfamily > clade-B transcription factor (AHL)
Identifier: 15.5.8.2
Parent bin: RNA biosynthesis > transcriptional regulation > AHL transcription factor superfamily
